Organism: Aminicella lysinilytica. Proteins placed by automatic annotation (unreviewed entries).

Sub-pathway: 5-phospho-alpha-D-ribose 1-diphosphate from D-ribose 5-phosphate (route I)
Step 1 of 1: ribose-phosphate diphosphokinase (EC 2.7.6.1). Genes: prs (EV211_102111, A0A4R6QEI7)
  D-ribose 5-phosphate + ATP = 5-phospho-alpha-D-ribose 1-diphosphate + AMP + H(+) [RHEA:15609]

Not placed at a step:
Member: phosphopentomutase (EC 5.4.2.7). Genes: deoB (EV211_1072, A0A4R6Q7A5)
  alpha-D-ribose 1-phosphate = D-ribose 5-phosphate [RHEA:18793]
  2-deoxy-alpha-D-ribose 1-phosphate = 2-deoxy-D-ribose 5-phosphate [RHEA:27658]

Pathway: 5-phospho-alpha-D-ribose 1-diphosphate biosynthesis (metabolic intermediate biosynthesis) in Aminicella lysinilytica.
